A KEGG organism pathway
Organism: Canis lupus familiaris (dog) (Eukaryotes > Animals > Mammals > Carnivora)
Genes are placed on KEGG's reference pathway by orthology. The organism may not use every step.

Genes:
ATP4A (431686): potassium-transporting ATPase alpha chain 1 [K01542; EC 7.2.2.19]
ATP4B (404020): potassium-transporting ATPase subunit beta [K01543; EC 7.2.2.19]
ATP6V1A (487981): V-type proton ATPase catalytic subunit A [K02145; EC 7.1.2.2]
ATP6V0D2 (477929): V-type proton ATPase subunit d 2 [K02146]
ATP6V0D1 (479685): V-type proton ATPase subunit d 1 [K02146]
ATP6V1B1 (474628): V-type proton ATPase subunit B, kidney isoform isoform X1 [K02147]
ATP6V1B2 (486137): V-type proton ATPase subunit B, brain isoform [K02147]
ATP6V1C1 (475061): V-type proton ATPase subunit C 1 isoform X1 [K02148]
ATP6V1C2 (475667): V-type proton ATPase subunit C 2 isoform X6 [K02148]
ATP6V1D (480360): V-type proton ATPase subunit D [K02149]
ATP6V1E1 (477740): V-type proton ATPase subunit E 1 [K02150]
ATP6V1E2 (481359): V-type proton ATPase subunit E 2 [K02150]
ATP6V1F (475199): V-type proton ATPase subunit F [K02151]
111090910: V-type H+-transporting ATPase subunit G [K02152]
ATP6V1G2 (474840): V-type proton ATPase subunit G 1 [K02152]
481939: V-type H+-transporting ATPase subunit G [K02152]
ATP6V1G3 (490256): V-type proton ATPase subunit G 3 [K02152]
ATP6V1G1 (612591): V-type proton ATPase subunit G 1 [K02152]
102152234: V-type H+-transporting ATPase subunit e [K02153]
ATP6V0E1 (403729): V-type proton ATPase subunit e 1 [K02153]
ATP6V0E2 (482789): V-type proton ATPase subunit e 2 [K02153]
ATP6V0A4 (482779): V-type proton ATPase 116 kDa subunit a [K02154]
TCIRG1 (483691): V-type proton ATPase 116 kDa subunit a3 [K02154]
ATP6V0A2 (486245): V-type proton ATPase 116 kDa subunit a2 isoform X2 [K02154]
ATP6V0A1 (607705): V-type proton ATPase 116 kDa subunit a1 isoform X1 [K02154]
ATP6V0C (479877): V-type proton ATPase 16 kDa proteolipid subunit [K02155]
SLC4A1 (490939): band 3 anion transport protein [K06573]
SLC12A7 (488069): solute carrier family 12 member 7 isoform X3 [K13627]
CA2 (477928): carbonic anhydrase 2 [K18245; EC 4.2.1.1]

The pathway described above: Collecting duct acid secretion - Canis lupus familiaris (dog)
KEGG pathway cfa04966
Class: Organismal Systems > Excretory system

One of the important roles of the collecting duct segment of the kidney nephron is acid secretion. As daily food intake loads acid into the body, urinary acid excretion is essential, and urine pH can drop as low as 4.5. The alpha-intercalated cell of collecting duct is the main responsible for hydrogen secretion into the urine. The carbon dioxide, which is generated in the cells and enters from the blood, is changed to carbonic acid. This carbonic acid is divided into hydrogen ion and bicarbonate ion. Intracellular CA II catalyses the formation of these ions. The hydrogen ion is secreted into the lumen by the luminal H(+)-ATPase. The bicarbonate ion is transported to the blood side by the anion exchanger type 1. Hydrogen ion in the lumen is trapped by urinary buffers. These include ammonium and phosphate.
